UMP biosynthesis via de novo pathway in Porphyromonas gulae

Class: Pyrimidine metabolism. Proteins placed by automatic annotation (unreviewed entries).

Sub-pathway: (S)-dihydroorotate from bicarbonate
Step 1 of 3: carbamoyl-phosphate synthase (glutamine-hydrolyzing) (EC 6.3.5.5); glutaminase (EC 3.5.1.2). Genes: carA (HR15_06250, A0A0A2FGX3)
  hydrogencarbonate + L-glutamine + 2 ATP + H2O = carbamoyl phosphate + L-glutamate + 2 ADP + phosphate + 2 H(+) [RHEA:18633]
  L-glutamine + H2O = L-glutamate + NH4(+) [RHEA:15889]
Step 2 of 3: aspartate carbamoyltransferase (EC 2.1.3.2). Genes: pyrB (HR15_10635, A0A099WUZ6)
  carbamoyl phosphate + L-aspartate = N-carbamoyl-L-aspartate + phosphate + H(+) [RHEA:20013]

Sub-pathway: UMP from orotate
Step 1 of 2: orotate phosphoribosyltransferase (EC 2.4.2.10). Genes: pyrE (HR15_07385, A0A0A2FA22)
  orotidine 5'-phosphate + diphosphate = orotate + 5-phospho-alpha-D-ribose 1-diphosphate [RHEA:10380]
Step 2 of 2: orotidine-5'-phosphate decarboxylase (EC 4.1.1.23). Genes: pyrF (HR15_01755, A0A0A2FP76)
  orotidine 5'-phosphate + H(+) = UMP + CO2 [RHEA:11596]

Not placed at a step:
Member. Genes: pyrD (HR15_06815, A0A0A2FAJ8)
  (S)-dihydroorotate + A = orotate + AH2 [RHEA:18073]
Other members. Genes: HR15_04545 (A0A099WU92)
